Arginine biosynthesis in Trichormus variabilis ATCC 29413

Genome GCF_000204075.1 (Cyanobacteriota); 12 of 12 orthologous groups present.

- ArgA, N-acetylglutamate synthase (COG1246; EC 2.3.1.1): AVA_RS04490 (WP_011317741.1, 164 aa), AVA_RS04935 (WP_011317829.1, 160 aa), AVA_RS07535 (WP_011318308.1, 156 aa), AVA_RS17795 (WP_011320231.1, 156 aa)
- ArgJ, Glutamate N-acetyltransferase (ornithine transacetylase) (COG1364; EC 2.3.1.1;EC 2.3.1.35): AVA_RS03395 (WP_011317542.1, 387 aa), AVA_RS15765 (WP_011319855.1, 413 aa)
- ArgB, N-acetylglutamate kinase (COG0548; EC 2.7.2.8): AVA_RS02805 (WP_011317428.1, 297 aa)
- ArgC, N-acetyl-gamma-glutamylphosphate reductase (COG0002; EC 1.2.1.38): AVA_RS02170 (WP_011317314.1, 322 aa), AVA_RS17805 (WP_011320233.1, 352 aa)
- ArgD, Acetylornithine aminotransferase (COG0160; EC 2.6.1.11): AVA_RS01075 (WP_011317102.1, 431 aa), AVA_RS14370 (WP_011319592.1, 493 aa)
- ArgD, Acetylornithine aminotransferase (COG4992; EC 2.6.1.11;EC 2.6.1.17): AVA_RS18905 (WP_011320429.1, 427 aa), AVA_RS26830 (WP_041457309.1, 400 aa)
- ArgE, Acetylornithine deacetylase (COG0624; EC 3.5.1.16): AVA_RS20870 (WP_199313018.1, 103 aa)
- CarA, Carbamoylphosphate synthase small subunit (COG0505; EC 6.3.5.5): AVA_RS22395 (WP_011321085.1, 388 aa)
- CarB, Carbamoylphosphate synthase large subunit (COG0458; EC 6.3.5.5): AVA_RS09555 (WP_011318692.1, 1097 aa), AVA_RS12110 (WP_011319176.1, 428 aa)
- ArgF, Ornithine carbamoyltransferase (COG0078; EC 2.1.3.3): AVA_RS11115 (WP_011318984.1, 306 aa)
- ArgG, Argininosuccinate synthase (COG0137; EC 6.3.4.5): AVA_RS10450 (WP_011318860.1, 400 aa)
- ArgH, Argininosuccinate lyase (COG0165; EC 4.3.2.1): AVA_RS09150 (WP_011318609.1, 461 aa)
